Organism: Callithrix jacchus

Ligands in cell-cell communication lists:
1. CCL17: listed by ConnectomeDB2025; inferred from the human pair; PMID 9169480
2. CCL2: listed by ConnectomeDB2025; inferred from the human pair; PMID 16421945
3. CCL22: listed by ConnectomeDB2025; inferred from the human pair; PMID 9430724, 9743322, 9933589
4. CCL3L3: listed by ConnectomeDB2025; inferred from the human pair; PMID 8573157
5. CCL5: listed by ConnectomeDB2025; inferred from the human pair; PMID 12270118, 8573157

Receptor: CCR4